Gut microbiome atlas model msp_0861: Benzoate degradation
Organism: unclassified Oscillibacter (metagenomic species pangenome msp_0861)
6 reactions.
The model file names no subsystems; reactions are grouped by the subsystem or pathway that their identifiers have in BiGG, VMH, KEGG or MetaCyc, so a group may be only a fragment of its pathway.

reaction | equation | compartment | EC | gene rule | PMID
rxn00255: 4-Hydroxy-4-carboxymethyl-2-oxoglutarate pyruvate-lyase | 4-Carboxy-4-hydroxy-2-oxoadipate → Pyruvate + Oxaloacetate | cytosol | 4.1.3.17 | - | -
rxn00004: 4-Hydroxy-4-methyl-2-oxoglutarate pyruvate-lyase | 2 Pyruvate → Parapyruvate | cytosol | 4.1.3.17 | - | -
rxn00962: 4-hydroxybenzoate,NADH:oxygen oxidoreductase (3-hydroxylating) | NADPH + O2 + H+ + 4-Hydroxybenzoate → H2O + NADP + Protocatechuate | cytosol | 1.14.13.2, 1.14.13.33 | - | -
rxn01452: (S)-3-Hydroxybutanoyl-CoA:NADP+ oxidoreductase | NADPH + H+ + Acetoacetyl-CoA → NADP + (S)-3-Hydroxybutyryl-CoA | cytosol | 1.1.1.157 | - | -
rxn02483: 4-Carboxymuconolactone carboxy-lyase | H+ + 4-Carboxymuconolactone ⇌ CO2 + 3-oxoadipate-enol-lactone | cytosol | 4.1.1.44 | - | -
rxn02144: 4-Carboxymethylbut-3-en-4-olide enol-lactonohydrolase | H2O + 3-oxoadipate-enol-lactone → H+ + 3-Oxoadipate | cytosol | 3.1.1.24 | - | -